Organism: Malus domestica
Source: MdomesticaCyc enzyme list, placed on PMN pathways by enzyme name (computationally predicted pathway/genome database)

Steps:
1. S-adenosyl-L-methionine + GTP + a reduced two electron carrier => (8S)-3',8-cyclo-7,8-dihydroguanosine 5'-triphosphate + L-methionine + 5'-deoxyadenosine + an oxidized electron carrier + H+ (EC 4.1.99.22)
   enzyme: GTP 3',8'-cyclase, encoded by MD02G1319400, MD07G1150800
2. (8S)-3',8-cyclo-7,8-dihydroguanosine 5'-triphosphate => cyclic pyranopterin phosphate + diphosphate (EC 4.6.1.17)
   enzyme: cyclic pyranopterin monophosphate synthase, encoded by MD07G1150800
3. cyclic pyranopterin phosphate + 2 thiocarboxylated [small subunit of molybdopterin synthase] + H2O => molybdopterin + 2 small subunit of molybdopterin synthase + 3 H+ (EC 2.8.1.12)
   enzyme: molybdopterin synthase, encoded by MD05G1003200, MD10G1004200
   follows step 5
4. a small subunit of molybdopterin synthase + ATP + H+ => a carboxy-adenylated [small subunit of molybdopterin synthase] + diphosphate (EC 2.7.7.80)
   enzyme: molybdopterin-synthase adenylyltransferase, encoded by MD03G1195100, MD05G1302300, MD10G1281000, MD11G1211400
5. a carboxy-adenylated [small subunit of molybdopterin synthase] + a [molybdopterin synthase sulfurtransferase]-S-sulfanyl-L-cysteine + a reduced two electron carrier => a thiocarboxylated [small subunit of molybdopterin synthase] + a [molybdopterin synthase sulfurtransferase]-L-cysteine + AMP + an oxidized electron carrier + H+ (EC 2.8.1.11)
   enzyme: molybdopterin synthase sulfurtransferase, encoded by MD03G1195100, MD05G1302300, MD10G1281000, MD11G1211400
6. H+ + molybdopterin + ATP => adenylyl-molybdopterin + diphosphate (EC 2.7.7.75)
   enzyme: molybdopterin adenylyltransferase, encoded by MD11G1181200
   follows step 3
7. adenylyl-molybdopterin + molybdate + H+ => MoO2-molybdopterin cofactor + AMP + H2O (EC 2.10.1.1)
   enzyme: molybdopterin molybdotransferase, encoded by MD11G1181200
8. L-cysteine + an [L-cysteine desulfurase]-L-cysteine <=> L-alanine + an [L-cysteine desulfurase]-S-sulfanyl-L-cysteine (EC 2.8.1.7)
   enzyme: L-cysteine:[protein cysteine] sulfurtransferase, encoded by MD03G1176400, MD15G1137400, MD15G1303800, MD15G1421300

Genes (13): MD02G1319400, MD07G1150800, MD05G1003200, MD10G1004200, MD03G1195100, MD05G1302300, MD10G1281000, MD11G1211400, MD11G1181200, MD03G1176400, MD15G1137400, MD15G1303800, MD15G1421300

The pathway described above is: molybdenum cofactor biosynthesis

Identifier: PWY-6823
Pathway class: Molybdenum-Containing Cofactor Biosynthesis
Linked pathways: molybdopterin -> molybdenum cofactor biosynthesis
Evidence in the reference record: experimental

Summary (from the reference record of this pathway):
General Background The transition element molybdenum (Mo) has been long known as an essential micronutrient across the kingdoms of plants, animals, fungi and bacteria. However, molybdate itself is catalytically inactive and, with the exception of bacterial nitrogenase, needs to be activated through complexation by a special cofactor. There are several molybdenum cofactors, including molybdopterin (MPT), guanylyl molybdenum cofactor (MGD), cytidylyl molybdenum cofactor, or others [PMID 1587808]. The chemical nature and biosynthesis of molybdenum cofactors have been investigated in detail in bacteria [PMID 7836363, 8514783, 8514782, 1587808, 14761975] and plants [PMID 16669776, 16784786, 12147719, 16234918, 9421926]. All of the different cofactors are synthesized from molybdopterin (MPT). The variability of the molybdenum cofactors found in bacteria is achieved by the attachment of GMP, AMP, IMP, or CMP to the phosphate group of MPT. The MPT structure is conserved in all organisms and it has been demonstrated that its biosynthesis is preserved in bacteria and plants alike. It is produced from GTP via cyclic pyranopterin monophosphate (precursor Z) in two steps catalyzed by cyclic pyranopterin monophosphate synthase and molybdopterin synthase [PMID 7890743]. The small subunits of MPT synthases from different organisms (such as the bacterial MoaD protein) contain a double glycine motif at the C terminus. The free carboxylate group of the terminal glycine is activated by an accessory protein (MoeB in bacteria, MOCS3 in humans and Cnx5 in plants) to a carboxy-adenylate form, which is then sulfurylated by a sulfurase, resulting in a thiocarboxylate. Each small subunit in the complex donates the sulfur atom of the thiocarboxylate to cyclic pyranopterin monophosphate, resulting in formation of molybdopterin [PMID 11459846]. The insertion of Mo into molybdopterin, forming the biologically active prosthetic group, is catalyzed in eukaryotes by a multifunctional two-domain protein. The protein first activates molybdopterin to adenylyl-molybdopterin [PMID 15504727, 9341109, 11554796, 12590921, 10823911] and then inserts molybdate into the cofactor in a step that involves AMP cleavage [PMID 16636046, 15504727]. In a somewhat analogous manner, in Escherichia coli the MoeA protein mediates ligation of Mo to molybdopterin while the MogA protein enhances this process in an ATP-dependent manner [PMID 17198377]. The insertion of Mo coincides with the release of copper bound to the molybdopterin dithiolate sulfur [PMID 15306815] which seems to play a more stabilizing role of MPT-AMP than being actively involved in Mo insertion [PMID 16636046]. About This Pathway A difference between the prokaryotic and eukaryotic pathways occurs early in the pathway. In the bacterial pathway, the cysteine desulfurase (IscS) transfers a sulfur atom from L-cysteine directly to the small subunit of the MPT synthase, MoaD. In the eukaryotic pathway the sulfur from L-cysteine is first transferred to a cysteine desulfurylase (NFS1) [PMID 18650437], which transfers it to the sulfurylase domain of MOCS3. The latter transfers the sulfur to the small subunit of the molybdopterin synthase. Other differences between the two pathways are at the enzyme level. Some of the eukaryotic enzymes are fusion proteins with two functional domains, each catalyzing a different step in the pathway, while the bacterial proteins are single domain enzymes and catalyze only a single step.
